AGORA2 Alistipes provencensis DSM 102308: Fatty acid synthesis
Organism: Alistipes provencensis DSM 102308
94 reactions and 18 genes.

- (R)-3-hydroxy-cis-myristol-7-eoyl-[acyl-carrier protein] -> H2O + trans-3-cis-7-myristoleoyl-[acyl-carrier protein] in the cytosol. 3-hydroxyacyl-[acyl-carrier-protein] dehydratase (n-C14:1) (EC 4.2.1.59), encoded by BN5935_RS05810 or BN5935_RS00025.
- (R)-3-hydroxy-cis-vacc-11-enoyl-[acyl-carrier protein] -> H2O + trans-3-cis-11-vacceoyl-[acyl-carrier protein] in the cytosol. 3-hydroxyacyl-[acyl-carrier-protein] dehydratase (n-C18:1) (EC 4.2.1.59), encoded by BN5935_RS05810 or BN5935_RS00025.
- 10-methyl-3-oxo-undecanoyl-ACP + H+ + NADPH <-> 10-methyl-3-hydroxy-undecanoyl-ACP + NADP+ in the cytosol. 10-methyl-3-oxo-undecanoyl-ACPNADP+ oxidoreductase (EC 1.1.1.100), encoded by BN5935_RS07855.
- 10-methyl-3-oxo-dodecanoyl-ACP + H+ + NADPH <-> 10-methyl-3-hydroxy-dodecanoyl-ACP + NADP+ in the cytosol. 10-methyl-3-oxo-dodecanoyl-ACPNADP+ oxidoreductase (EC 1.1.1.100), encoded by BN5935_RS07855.
- 11-methyl-3-oxo-dodecanoyl-ACP + H+ + NADPH <-> 11-methyl-3-hydroxy-dodecanoyl-ACP + NADP+ in the cytosol. 11-methyl-3-oxo-dodecanoyl-ACPNADP+ oxidoreductase (EC 1.1.1.100), encoded by BN5935_RS07855.
- 12-methyl-3-oxo-tridecanoyl-ACP + H+ + NADPH <-> 12-methyl-3-hydroxy-tridecanoyl-ACP + NADP+ in the cytosol. 12-methyl-3-oxo-tridecanoyl-ACPNADP+ oxidoreductase (EC 1.1.1.100), encoded by BN5935_RS07855.
- 12-methyl-3-oxo-tetra-decanoyl-ACP + H+ + NADPH <-> 12-methyl-3-hydroxy-tetra-decanoyl-ACP + NADP+ in the cytosol. 12-methyl-3-oxo-tetra-decanoyl-ACPNADP+ oxidoreductase (EC 1.1.1.100), encoded by BN5935_RS07855.
- 12-methyl-3-hydroxy-tetra-decanoyl-ACP -> 12-methyl-trans-tetra-dec-2-enoyl-ACP + H2O in the cytosol. 12-methyl-3-hydroxy-tetra-decanoyl-ACP hydro-lyase (EC 4.2.1.59), encoded by BN5935_RS05810 or BN5935_RS00025.
- 12-methyl-trans-tetra-dec-2-enoyl-ACP + H+ + NADH -> 12-methyl-tetra-decanoyl-ACP + NAD+ in the cytosol. 12-methyl-trans-tetra-dec-2-enoyl-ACPNAD+ oxidoreductase (A-specific) (EC 1.3.1.9), encoded by BN5935_RS07705.
- 13-methyl-3-oxo-tetra-decanoyl-ACP + H+ + NADPH <-> 13-methyl-3-hydroxy-tetra-decanoyl-ACP + NADP+ in the cytosol. 13-methyl-3-oxo-tetra-decanoyl-ACPNADP+ oxidoreductase (EC 1.1.1.100), encoded by BN5935_RS07855.
- 13-methyl-3-hydroxy-tetra-decanoyl-ACP -> 13-methyl-trans-tetra-dec-2-enoyl-ACP + H2O in the cytosol. 13-methyl-3-hydroxy-tetra-decanoyl-ACP hydro-lyase (EC 4.2.1.59), encoded by BN5935_RS05810 or BN5935_RS00025.
- 13-methyl-trans-tetra-dec-2-enoyl-ACP + H+ + NADH -> 13-methyl-tetra-decanoyl-ACP + NAD+ in the cytosol. 13-methyl-trans-tetra-dec-2-enoyl-ACPNAD+ oxidoreductase (A-specific) (EC 1.3.1.9), encoded by BN5935_RS07705.
- 14-methyl-3-oxo-pentadecanoyl-ACP + H+ + NADPH <-> 14-methyl-3-hydroxy-pentadecanoyl-ACP + NADP+ in the cytosol. 14-methyl-3-oxo-pentadecanoyl-ACPNADP+ oxidoreductase (EC 1.1.1.100), encoded by BN5935_RS07855.
- 14-methyl-3-oxo-hexa-decanoyl-ACP + H+ + NADPH <-> 14-methyl-3-hydroxy-hexa-decanoyl-ACP + NADP+ in the cytosol. 14-methyl-3-oxo-hexa-decanoyl-ACPNADP+ oxidoreductase (EC 1.1.1.100), encoded by BN5935_RS07855.
- 15-methyl-3-oxo-hexa-decanoyl-ACP + H+ + NADPH <-> 15-methyl-3-hydroxy-hexa-decanoyl-ACP + NADP+ in the cytosol. 15-methyl-3-oxo-hexa-decanoyl-ACPNADP+ oxidoreductase (EC 1.1.1.100), encoded by BN5935_RS07855.
- 4-methyl-3-oxo-pentanoyl-ACP + H+ + NADPH <-> 4-methyl-3-hydroxy-pentanoyl-ACP + NADP+ in the cytosol. 4-methyl-3-oxo-pentanoyl-ACPNADP+ oxidoreductase (EC 1.1.1.100), encoded by BN5935_RS07855.
- 4-methyl-3-oxo-hexanoyl-ACP + H+ + NADPH <-> 4-methyl-3-hydroxy-hexanoyl-ACP + NADP+ in the cytosol. 4-methyl-3-oxo-hexanoyl-ACPNADP+ oxidoreductase (EC 1.1.1.100), encoded by BN5935_RS07855.
- 5-methyl-3-oxo-hexanoyl-ACP + H+ + NADPH <-> 5-methyl-3-hydroxy-hexanoyl-ACP + NADP+ in the cytosol. 5-methyl-3-oxo-hexanoyl-ACPNADP+ oxidoreductase (EC 1.1.1.100), encoded by BN5935_RS07855.
- 6-methyl-3-oxo-heptanoyl-ACP + H+ + NADPH <-> 6-methyl-3-hydroxy-heptanoyl-ACP + NADP+ in the cytosol. 6-methyl-3-oxo-heptanoyl-ACPNADP+ oxidoreductase (EC 1.1.1.100), encoded by BN5935_RS07855.
- 6-methyl-3-oxo-octanoyl-ACP + H+ + NADPH <-> 6-methyl-3-hydroxy-octanoyl-ACP + NADP+ in the cytosol. 6-methyl-3-oxo-octanoyl-ACPNADP+ oxidoreductase (EC 1.1.1.100), encoded by BN5935_RS07855.
- 6-methyl-3-hydroxy-octanoyl-ACP -> 6-methyl-trans-oct-2-enoyl-ACP + H2O in the cytosol. 6-methyl-3-hydroxy-octanoyl-ACP hydro-lyase (EC 4.2.1.59), encoded by BN5935_RS00025 or BN5935_RS05810.
- 6-methyl-trans-oct-2-enoyl-ACP + H+ + NADH -> 6-methyl-octanoyl-ACP + NAD+ in the cytosol. 6-methyl-trans-oct-2-enoyl-ACPNAD+ oxidoreductase (A-specific) (EC 1.3.1.9), encoded by BN5935_RS07705.
- 7-methyl-3-oxo-octanoyl-ACP + H+ + NADPH <-> 7-methyl-3-hydroxy-octanoyl-ACP + NADP+ in the cytosol. 7-methyl-3-oxo-octanoyl-ACPNADP+ oxidoreductase (EC 1.1.1.100), encoded by BN5935_RS07855.
- 7-methyl-3-hydroxy-octanoyl-ACP -> 7-methyl-trans-oct-2-enoyl-ACP + H2O in the cytosol. 7-methyl-3-hydroxy-octanoyl-ACP hydro-lyase (EC 4.2.1.59), encoded by BN5935_RS05810 or BN5935_RS00025.
- 7-methyl-trans-oct-2-enoyl-ACP + H+ + NADH -> 7-methyl-octanoyl-ACP + NAD+ in the cytosol. 7-methyl-trans-oct-2-enoyl-ACPNAD+ oxidoreductase (A-specific) (EC 1.3.1.9), encoded by BN5935_RS07705.
- 8-methyl-3-oxo-decanoyl-ACP + H+ + NADPH <-> 8-methyl-3-hydroxy-decanoyl-ACP + NADP+ in the cytosol. 8-methyl-3-oxo-decanoyl-ACPNADP+ oxidoreductase (EC 1.1.1.100), encoded by BN5935_RS07855.
- 8-methyl-3-oxo-nonanoyl-ACP + H+ + NADPH <-> 8-methyl-3-hydroxy-nonanoyl-ACP + NADP+ in the cytosol. 8-methyl-3-oxo-nonanoyl-ACPNADP+ oxidoreductase (EC 1.1.1.100), encoded by BN5935_RS07855.
- 9-methyl-3-oxo-decanoyl-ACP + H+ + NADPH <-> 9-methyl-3-hydroxy-decanoyl-ACP + NADP+ in the cytosol. 9-methyl-3-oxo-decanoyl-ACPNADP+ oxidoreductase (EC 1.1.1.100), encoded by BN5935_RS07855.
- 9-methyl-3-hydroxy-decanoyl-ACP -> 9-methyl-trans-dec-2-enoyl-ACP + H2O in the cytosol. 9-methyl-3-hydroxy-decanoyl-ACP hydro-lyase (EC 4.2.1.59), encoded by BN5935_RS00025 or BN5935_RS05810.
- 9-methyl-trans-dec-2-enoyl-ACP + H+ + NADH -> 9-methyl-decanoyl-ACP + NAD+ in the cytosol. 9-methyl-trans-dec-2-enoyl-ACPNAD+ oxidoreductase (A-specific) (EC 1.3.1.9), encoded by BN5935_RS07705.
- FAD + Hexanoyl-CoA (n-C6:0CoA) <-> FADH2 + trans-Hex-2-enoyl-CoA in the cytosol. acyl-CoA dehydrogenase (hexanoyl-CoA) (EC 1.3.99.3), encoded by BN5935_RS13715.
- FAD + Octanoyl-CoA (n-C8:0CoA) <-> FADH2 + trans-Oct-2-enoyl-CoA in the cytosol. acyl-CoA dehydrogenase (octanoyl-CoA) (EC 1.3.3.6, 1.3.8.7, 1.3.8.8), encoded by BN5935_RS13715.
- Decanoyl-CoA (n-C10:0CoA) + FAD <-> trans-Dec-2-enoyl-CoA + FADH2 in the cytosol. acyl-CoA dehydrogenase (decanoyl-CoA) (EC 1.3.99.3), encoded by BN5935_RS13715.
- Dodecanoyl-CoA (n-C12:0CoA) + FAD <-> trans-Dodec-2-enoyl-CoA + FADH2 in the cytosol. acyl-CoA dehydrogenase (dodecanoyl-CoA) (EC 1.3.3.6, 1.3.8.7, 1.3.8.8), encoded by BN5935_RS13715.
- H+ + NADH + trans-Dec-2-enoyl-[acyl-carrier protein] -> Decanoyl-ACP (n-C10:0ACP) + NAD+ in the cytosol. enoyl-[acyl-carrier-protein] reductase (NADH) (n-C10:0) (EC 1.3.1.9), encoded by BN5935_RS07705.
- Decanoyl-ACP (n-C10:0ACP) + H+ + Malonyl-[acyl-carrier protein] -> 3-Oxododecanoyl-[acyl-carrier protein] + acyl carrier protein + CO2 in the cytosol. 3-oxoacyl-[acyl-carrier-protein] synthase (n-C12:0) (EC 2.3.1.41), encoded by BN5935_RS05870 or (BN5935_RS00690 or BN5935_RS05840 or BN5935_RS05830).
- 3-Oxododecanoyl-[acyl-carrier protein] + H+ + NADPH <-> (R)-3-Hydroxydodecanoyl-[acyl-carrier protein] + NADP+ in the cytosol. 3-oxoacyl-[acyl-carrier-protein] reductase (n-C12:0) (EC 1.1.1.100), encoded by BN5935_RS07855 or BN5935_RS12230.
- (R)-3-Hydroxydodecanoyl-[acyl-carrier protein] -> H2O + trans-Dodec-2-enoyl-[acyl-carrier protein] in the cytosol. 3-hydroxyacyl-[acyl-carrier-protein] dehydratase (n-C12:0) (EC 4.2.1.59), encoded by BN5935_RS05810 or BN5935_RS00025.
- H+ + NADH + trans-Dodec-2-enoyl-[acyl-carrier protein] -> Dodecanoyl-ACP (n-C12:0ACP) + NAD+ in the cytosol. enoyl-[acyl-carrier-protein] reductase (NADH) (n-C12:0) (EC 1.3.1.9), encoded by BN5935_RS07705.
- Dodecanoyl-ACP (n-C12:0ACP) + H+ + Malonyl-[acyl-carrier protein] -> 3-Oxotetradecanoyl-[acyl-carrier protein] + acyl carrier protein + CO2 in the cytosol. 3-oxoacyl-[acyl-carrier-protein] synthase (n-C14:0) (EC 2.3.1.41), encoded by BN5935_RS05870 or (BN5935_RS05830 or BN5935_RS05840 or BN5935_RS00690).
- 3-Oxotetradecanoyl-[acyl-carrier protein] + H+ + NADPH <-> (R)-3-Hydroxytetradecanoyl-[acyl-carrier protein] + NADP+ in the cytosol. 3-oxoacyl-[acyl-carrier-protein] reductase (n-C14:0) (EC 1.1.1.100), encoded by BN5935_RS07855 or BN5935_RS12230.
- (R)-3-Hydroxytetradecanoyl-[acyl-carrier protein] -> H2O + trans-Tetradec-2-enoyl-[acyl-carrier protein] in the cytosol. 3-hydroxyacyl-[acyl-carrier-protein] dehydratase (n-C14:0) (EC 4.2.1.59), encoded by BN5935_RS05810 or BN5935_RS00025.
- H+ + NADH + trans-Tetradec-2-enoyl-[acyl-carrier protein] -> Myristoyl-ACP (n-C14:0ACP) + NAD+ in the cytosol. enoyl-[acyl-carrier-protein] reductase (NADH) (n-C14:0) (EC 1.3.1.9), encoded by BN5935_RS07705.
- H+ + Malonyl-[acyl-carrier protein] + Myristoyl-ACP (n-C14:0ACP) -> 3-Oxohexadecanoyl-[acyl-carrier protein] + acyl carrier protein + CO2 in the cytosol. 3-oxoacyl-[acyl-carrier-protein] synthase (n-C16:0) (EC 2.3.1.41), encoded by BN5935_RS05870 or (BN5935_RS05830 or BN5935_RS00690 or BN5935_RS05840).
- 3-Oxohexadecanoyl-[acyl-carrier protein] + H+ + NADPH <-> R-3-hydroxypalmitoyl-[acyl-carrier protein] + NADP+ in the cytosol. 3-oxoacyl-[acyl-carrier-protein] reductase (n-C16:0) (EC 1.1.1.100), encoded by BN5935_RS07855 or BN5935_RS12230.
- acyl carrier protein + ATP + tetradecenoate (n-C14:1) -> AMP + Diphosphate + cis-tetradec-7-enoyl-[acyl-carrier protein] (n-C14:1) in the cytosol. acyl-[acyl-carrier-protein] synthetase  (n-C14:1) (EC 6.2.1.20), encoded by BN5935_RS15405 or BN5935_RS05835 or BN5935_RS00695.
- acyl carrier protein + ATP + Hexadecenoate (n-C16:1) -> AMP + cis-hexadec-9-enoyl-[acyl-carrier protein] (n-C16:1) + Diphosphate in the cytosol. acyl-[acyl-carrier-protein] synthetase  (n-C16:1), encoded by BN5935_RS05835 or BN5935_RS00695 or BN5935_RS15405.
- acyl carrier protein + ATP + laurate -> AMP + Dodecanoyl-ACP (n-C12:0ACP) + Diphosphate in the cytosol. acyl-[acyl-carrier-protein] synthetase  (n-C12:0) (EC 6.2.1.20), encoded by BN5935_RS15405 or BN5935_RS05835 or BN5935_RS00695.
- acyl carrier protein + ATP + Decanoate (n-C10:0) -> AMP + Decanoyl-ACP (n-C10:0ACP) + Diphosphate in the cytosol. acyl-[acyl-carrier-protein] synthetase  (n-C10:0) (EC 6.2.1.20), encoded by BN5935_RS00695 or BN5935_RS05835 or BN5935_RS15405.
- 10-methyl-trans-undec-2-enoyl-ACP + H+ + NADH -> 10-methyl-undecanoyl-ACP + NAD+ in the cytosol. 10-methyl-trans-undec-2-enoyl-ACPNAD+ oxidoreductase (A-specific) (EC 1.3.1.9), encoded by BN5935_RS07705.
- 10-methyl-trans-dodec-2-enoyl-ACP + H+ + NADH -> 10-methyl-dodecanoyl-ACP + NAD+ in the cytosol. 10-methyl-trans-dodec-2-enoyl-ACPNAD+ oxidoreductase (A-specific) (EC 1.3.1.9), encoded by BN5935_RS07705.
- 11-methyl-trans-dodec-2-enoyl-ACP + H+ + NADH -> 11-methyl-dodecanoyl-ACP + NAD+ in the cytosol. 11-methyl-trans-dodec-2-enoyl-ACPNAD+ oxidoreductase (A-specific) (EC 1.3.1.9), encoded by BN5935_RS07705.
- 12-methyl-trans-tridec-2-enoyl-ACP + H+ + NADH -> 12-methyl-tridecanoyl-ACP + NAD+ in the cytosol. 12-methyl-trans-tridec-2-enoyl-ACPNAD+ oxidoreductase (A-specific) (EC 1.3.1.9), encoded by BN5935_RS07705.
- 14-methyl-trans-pentadec-2-enoyl-ACP + H+ + NADH -> 14-methyl-pentadecanoyl-ACP + NAD+ in the cytosol. 14-methyl-trans-pentadec-2-enoyl-ACPNAD+ oxidoreductase (A-specific) (EC 1.3.1.9), encoded by BN5935_RS07705.
- 14-methyl-trans-hexa-dec-2-enoyl-ACP + H+ + NADH -> 14-methyl-hexa-decanoyl-ACP + NAD+ in the cytosol. 14-methyl-trans-hexa-dec-2-enoyl-ACPNAD+ oxidoreductase (A-specific) (EC 1.3.1.9), encoded by BN5935_RS07705.
- 15-methyl-trans-hexa-dec-2-enoyl-ACP + H+ + NADH -> 15-methyl-hexa-decanoyl-ACP + NAD+ in the cytosol. 15-methyl-trans-hexa-dec-2-enoyl-ACPNAD+ oxidoreductase (A-specific) (EC 1.3.1.9), encoded by BN5935_RS07705.
- H+ + NADH + trans-Hexadec-2-enoyl-[acyl-carrier protein] -> NAD+ + Palmitoyl-ACP (n-C16:0ACP) in the cytosol. enoyl-[acyl-carrier-protein] reductase (NADH) (n-C16:0) (EC 1.3.1.9), encoded by BN5935_RS07705.
- H+ + Malonyl-[acyl-carrier protein] + Palmitoyl-ACP (n-C16:0ACP) -> 3-Oxooctadecanoyl-[acyl-carrier protein] + acyl carrier protein + CO2 in the cytosol. 3-oxoacyl-[acyl-carrier-protein] synthase (n-C18:0) (EC 2.3.1.41), encoded by (BN5935_RS05840 or BN5935_RS00690 or BN5935_RS05830) or BN5935_RS05870.
- 3-Oxooctadecanoyl-[acyl-carrier protein] + H+ + NADPH <-> (R)-3-Hydroxyoctadecanoyl-[acyl-carrier protein] + NADP+ in the cytosol. 3-oxoacyl-[acyl-carrier-protein] reductase (n-C18:0) (EC 1.1.1.100), encoded by BN5935_RS07855 or (BN5935_RS01730 or BN5935_RS08860) or BN5935_RS12230.
- (R)-3-Hydroxyoctadecanoyl-[acyl-carrier protein] -> H2O + trans-octadec-2-enoyl-[acyl-carrier protein] in the cytosol. 3-hydroxyacyl-[acyl-carrier-protein] dehydratase (n-C18:0) (EC 4.2.1.59), encoded by BN5935_RS00025 or BN5935_RS05810.
- H+ + NADH + trans-octadec-2-enoyl-[acyl-carrier protein] -> NAD+ + Octadecanoyl-ACP (n-C18:0ACP) in the cytosol. enoyl-[acyl-carrier-protein] reductase (NADH) (n-C18:0) (EC 1.3.1.9), encoded by BN5935_RS07705.
- 4-methyl-trans-pent-2-enoyl-ACP + H+ + NADH -> 4-methyl-pentanoyl-ACP + NAD+ in the cytosol. 4-methyl-trans-pent-2-enoyl-ACPNAD+ oxidoreductase (A-specific) (EC 1.3.1.9), encoded by BN5935_RS07705.
- 4-methyl-trans-hex-2-enoyl-ACP + H+ + NADH -> 4-methyl-hexanoyl-ACP + NAD+ in the cytosol. 4-methyl-trans-hex-2-enoyl-ACPNAD+ oxidoreductase (A-specific) (EC 1.3.1.9), encoded by BN5935_RS07705.
- 5-methyl-trans-hex-2-enoyl-ACP + H+ + NADH -> 5-methyl-hexanoyl-ACP + NAD+ in the cytosol. 5-methyl-trans-hex-2-enoyl-ACPNAD+ oxidoreductase (A-specific) (EC 1.3.1.9), encoded by BN5935_RS07705.
- 6-methyl-trans-hept-2-enoyl-ACP + H+ + NADH -> 6-methyl-heptanoyl-ACP + NAD+ in the cytosol. 6-methyl-trans-hept-2-enoyl-ACPNAD+ oxidoreductase (A-specific) (EC 1.3.1.9), encoded by BN5935_RS07705.
- 8-methyl-trans-dec-2-enoyl-ACP + H+ + NADH -> 8-methyl-decanoyl-ACP + NAD+ in the cytosol. 8-methyl-trans-dec-2-enoyl-ACPNAD+ oxidoreductase (A-specific) (EC 1.3.1.9), encoded by BN5935_RS07705.
- 8-methyl-trans-non-2-enoyl-ACP + H+ + NADH -> 8-methyl-nonanoyl-ACP + NAD+ in the cytosol. 8-methyl-trans-non-2-enoyl-ACPNAD+ oxidoreductase (A-specific) (EC 1.3.1.9), encoded by BN5935_RS07705.
- ATP + CoA + tetradecanoate (n-C14:0) -> AMP + Diphosphate + Tetradecanoyl-CoA (n-C14:0CoA) in the cytosol. Fatty-Acid- Coenzyme A Ligase (Tetradecanoate) (EC 6.2.1.3), encoded by BN5935_RS01120 or BN5935_RS09760 or BN5935_RS11940.
- FAD + Tetradecanoyl-CoA (n-C14:0CoA) <-> FADH2 + trans-Tetradec-2-enoyl-CoA in the cytosol. acyl-CoA dehydrogenase (tetradecanoyl-CoA) (EC 1.3.3.6, 1.3.8.7, 1.3.8.8), encoded by BN5935_RS13715.
- ATP + CoA + Hexadecanoate (n-C16:0) -> AMP + Palmitoyl-CoA (n-C16:0CoA) + Diphosphate in the cytosol. C160 Fatty Acid Activation (EC 6.2.1.3), encoded by BN5935_RS01120 or BN5935_RS11940 or BN5935_RS09760.
- FAD + Palmitoyl-CoA (n-C16:0CoA) <-> FADH2 + trans-Hexadec-2-enoyl-CoA in the cytosol. acyl-CoA dehydrogenase (hexadecanoyl-CoA) (EC 1.3.3.6, 1.3.8.7, 1.3.8.8), encoded by BN5935_RS13715.
- ATP + CoA + Hexadecenoate (n-C16:1) <-> AMP + Hexadecenoyl-CoA (n-C16:1CoA) + Diphosphate in the cytosol. Fatty-Acid- Coenzyme A Ligase (Hexadecenoate), encoded by BN5935_RS09760 or BN5935_RS11940 or BN5935_RS01120.
- ATP + CoA + octadecanoate (n-C18:0) -> AMP + Diphosphate + Stearoyl-CoA (n-C18:0CoA) in the cytosol. C180 Fatty Acid Activation (EC 6.2.1.3), encoded by BN5935_RS09760 or BN5935_RS11940 or BN5935_RS01120.
- ATP + CoA + octadecenoate (n-C18:1) -> AMP + Octadecenoyl-CoA (n-C18:1CoA) + Diphosphate in the cytosol. C181 Fatty Acid Activation (EC 6.2.1.3), encoded by BN5935_RS01120 or BN5935_RS09760 or BN5935_RS11940.
- ATP + CoA + Fatty acid (Anteiso-C15:0) <-> fa4coa,Anteiso-C15:0 CoA Anteisopentadecanoyl-CoA + AMP + Diphosphate in the cytosol. fatty-acid--CoA ligase (ANTEISO15) (EC 6.2.1.3), encoded by BN5935_RS01120 or BN5935_RS11940 or BN5935_RS09760.
- ATP + CoA + Fatty acid (Anteiso-C17:0) <-> fa12coa,Anteiso-C17:0 CoA Anteisoheptadecanoyl-CoA + AMP + Diphosphate in the cytosol. fatty-acid--CoA ligase (ANTEISO17) (EC 6.2.1.3), encoded by BN5935_RS11940 or BN5935_RS09760 or BN5935_RS01120.
- ATP + CoA + Fatty acid (Iso-C14:0) <-> AMP + fa1coa,Iso-C14:0 CoA Isotetradecanoyl-CoA + Diphosphate in the cytosol. fatty-acid--CoA ligase (ISO14) (EC 6.2.1.3), encoded by BN5935_RS01120 or BN5935_RS09760 or BN5935_RS11940.
- ATP + CoA + Fatty acid (Iso-C15:0) <-> AMP + fa3coa,Iso-C15:0 CoA Isopentadecanoyl-CoA + Diphosphate in the cytosol. fatty-acid--CoA ligase (ISO15) (EC 6.2.1.3), encoded by BN5935_RS11940 or BN5935_RS09760 or BN5935_RS01120.
- ATP + CoA + Fatty acid (iso-C16:0) <-> AMP + fa6coa,Iso-C16:0 CoA Isohexadecanoyl-CoA + Diphosphate in the cytosol. fatty-acid--CoA ligase (ISO16) (EC 6.2.1.3), encoded by BN5935_RS01120 or BN5935_RS11940 or BN5935_RS09760.
- ATP + CoA + Fatty acid (Iso-C17:0) <-> AMP + fa11coa, Iso-C17:0 CoA Isoheptadecanoyl-CoA + Diphosphate in the cytosol. fatty-acid--CoA ligase (ISO17) (EC 6.2.1.3), encoded by BN5935_RS01120 or BN5935_RS09760 or BN5935_RS11940.
- Acetyl-ACP + H+ + Malonyl-[acyl-carrier protein] -> acyl carrier protein + Acetoacetyl-ACP + CO2 in the cytosol. beta-ketoacyl-ACP synthase (EC 2.3.1.41), encoded by BN5935_RS05870 or (BN5935_RS05830 or BN5935_RS00690 or BN5935_RS05840).
- Acetoacetyl-ACP + H+ + NADPH <-> (3R)-3-Hydroxyacyl-[acyl-carrier protein] + NADP+ in the cytosol. 3-oxoacyl-[acyl-carrier-protein] reductase (n-C4:0) (EC 1.1.1.100), encoded by BN5935_RS07855 or BN5935_RS12230.
- (3R)-3-Hydroxyacyl-[acyl-carrier protein] -> But-2-enoyl-[acyl-carrier protein] + H2O in the cytosol. 3-hydroxyacyl-[acyl-carrier-protein] dehydratase (n-C4:0) (EC 4.2.1.59), encoded by BN5935_RS05810 or BN5935_RS00025.
- But-2-enoyl-[acyl-carrier protein] + H+ + NADH -> Butyryl-ACP (n-C4:0ACP) + NAD+ in the cytosol. enoyl-[acyl-carrier-protein] reductase (NADH) (n-C4:0) (EC 1.3.1.9), encoded by BN5935_RS07705.
- Butyryl-ACP (n-C4:0ACP) + H+ + Malonyl-[acyl-carrier protein] -> 3-Oxohexanoyl-[acyl-carrier protein] + acyl carrier protein + CO2 in the cytosol. 3-oxoacyl-[acyl-carrier-protein] synthase (n-C6:0) (EC 2.3.1.41), encoded by BN5935_RS05870 or (BN5935_RS05830 or BN5935_RS05840 or BN5935_RS00690).
- 3-Oxohexanoyl-[acyl-carrier protein] + H+ + NADPH <-> (R)-3-Hydroxyhexanoyl-[acyl-carrier protein] + NADP+ in the cytosol. 3-oxoacyl-[acyl-carrier-protein] reductase (n-C6:0) (EC 1.1.1.100), encoded by BN5935_RS07855 or BN5935_RS12230.
- (R)-3-Hydroxyhexanoyl-[acyl-carrier protein] -> H2O + trans-Hex-2-enoyl-[acyl-carrier protein] in the cytosol. 3-hydroxyacyl-[acyl-carrier-protein] dehydratase (n-C6:0) (EC 4.2.1.59), encoded by BN5935_RS00025 or BN5935_RS05810.
- H+ + NADH + trans-Hex-2-enoyl-[acyl-carrier protein] -> Hexanoyl-ACP (n-C6:0ACP) + NAD+ in the cytosol. enoyl-[acyl-carrier-protein] reductase (NADH) (n-C6:0) (EC 1.3.1.9), encoded by BN5935_RS07705.
- H+ + Hexanoyl-ACP (n-C6:0ACP) + Malonyl-[acyl-carrier protein] -> 3-Oxooctanoyl-[acyl-carrier protein] + acyl carrier protein + CO2 in the cytosol. 3-oxoacyl-[acyl-carrier-protein] synthase (n-C8:0) (EC 2.3.1.41), encoded by BN5935_RS05870 or (BN5935_RS05830 or BN5935_RS00690 or BN5935_RS05840).
- 3-Oxooctanoyl-[acyl-carrier protein] + H+ + NADPH <-> (R)-3-Hydroxyoctanoyl-[acyl-carrier protein] + NADP+ in the cytosol. 3-oxoacyl-[acyl-carrier-protein] reductase (n-C8:0) (EC 1.1.1.100), encoded by BN5935_RS07855 or BN5935_RS12230.
- (R)-3-Hydroxyoctanoyl-[acyl-carrier protein] -> H2O + trans-Oct-2-enoyl-[acyl-carrier protein] in the cytosol. 3-hydroxyacyl-[acyl-carrier-protein] dehydratase (n-C8:0) (EC 4.2.1.59), encoded by BN5935_RS00025 or BN5935_RS05810.
- H+ + NADH + trans-Oct-2-enoyl-[acyl-carrier protein] -> NAD+ + Octanoyl-ACP (n-C8:0ACP) in the cytosol. enoyl-[acyl-carrier-protein] reductase (NADH) (n-C8:0) (EC 1.3.1.9), encoded by BN5935_RS07705.
- H+ + Malonyl-[acyl-carrier protein] + Octanoyl-ACP (n-C8:0ACP) -> 3-Oxodecanoyl-[acyl-carrier protein] + acyl carrier protein + CO2 in the cytosol. 3-oxoacyl-[acyl-carrier-protein] synthase (n-C10:0) (EC 2.3.1.41), encoded by BN5935_RS05870 or (BN5935_RS05830 or BN5935_RS00690 or BN5935_RS05840).
- 3-Oxodecanoyl-[acyl-carrier protein] + H+ + NADPH <-> (R)-3-Hydroxydecanoyl-[acyl-carrier protein] + NADP+ in the cytosol. 3-oxoacyl-[acyl-carrier-protein] reductase (n-C10:0) (EC 1.1.1.100), encoded by BN5935_RS07855 or BN5935_RS12230.